1,6-anhydro-N-acetylmuramate degradation in Chitinibacter fontanus

Class: Amino-sugar metabolism. Proteins placed by automatic annotation (unreviewed entries).

Member: anhydro-N-acetylmuramic acid kinase (EC 2.7.1.170). Genes: anmK (HZU75_16245, A0A7D5ZFG6)
  1,6-anhydro-N-acetyl-beta-muramate + ATP + H2O = N-acetyl-D-muramate 6-phosphate + ADP + H(+) [RHEA:24952]
